# Protein modification > phosphorylation > TKL protein kinase superfamily > LRR-VI protein kinase families > protein kinase (LRR-VI-2)

Organism: Tripterygium wilfordii
Source: MapMan bin assignment (PLAZA 5.0)

Genes assigned to this bin (8):
- TWI73G0012
- TWI09G1449
- TWI60G0369
- TWI31G0256
- TWI38G1474
- TWI38G1255
- TWI63G0610
- TWI81G0264

Identifier: 18.4.1.6.2
Parent bin: Protein modification > phosphorylation > TKL protein kinase superfamily > LRR-VI protein kinase families
